# T cell receptor signaling pathway - Moschus berezovskii (Chinese forest musk deer)
KEGG pathway mbez04660
Organism: Moschus berezovskii (Chinese forest musk deer) (Eukaryotes > Animals > Mammals > Artiodactyla)
Genes are placed on KEGG's reference pathway by orthology. The organism may not use every step.
Class: Organismal Systems > Immune system

Activation of T lymphocytes is a key event for an efficient response of the immune system. It requires the involvement of the T-cell receptor (TCR) as well as costimulatory molecules such as CD28. Engagement of these receptors through the interaction with a foreign antigen associated with major histocompatibility complex molecules and CD28 counter-receptors B7.1/B7.2, respectively, results in a series of signaling cascades. These cascades comprise an array of protein-tyrosine kinases, phosphatases, GTP-binding proteins and adaptor proteins that regulate generic and specialised functions, leading to T-cell proliferation, cytokine production and differentiation into effector cells.

Interactions and regulation (reference wiring, genes placed by orthology)
  Key: -> activation, -| inhibition, => induced expression, =| repressed expression, --- binding, -+- dissociation, ..> indirect effect, -/- lost interaction, ... state change.
  PTPRC -> LCK; FYN (dephosphorylation)
  FYN -> LCK; ZAP70 (phosphorylation)
  LCK -> ZAP70 (phosphorylation)
  ZAP70 --- CD247; DLG1
  ZAP70 -> MAPK12 group (MAPK12, MAPK11, MAPK13, MAPK14, 129545108 [P38]); LAT; LCP2 (phosphorylation)
  CD247 --- FYN (phosphorylation)
  DLG1 --- MAPK12 group
  MAPK12 group -> NFATC2/NFATC1/NFATC3 (indirect effect)
  NFATC2/NFATC1/NFATC3 => IL2; IL4; IL5; IL10; IFNG; CSF2; TNF; CDK4
  LAT --- GRAP2
  GRAP2 --- LCP2
  CD4/CD8A/CD8B --- LCK
  CD3E --- FYN (phosphorylation)
  CBLB -| LCK; FYN (ubiquitination)
  CBLB -| ZAP70 (ubiquitination)
  NCK1/NCK2/129556622 [NCK2] --- LCP2
  NCK1/NCK2/129556622 [NCK2] -> PAK1 group (PAK1, PAK2, PAK3, PAK4, PAK5, PAK6) (phosphorylation)
  GRB2 --- LAT
  GRB2 -> SOS1/SOS2
  SOS1/SOS2 -> RASGRP1
  RASGRP1 -> HRAS/KRAS/NRAS
  HRAS/KRAS/NRAS ..> FOS/JUN
  HRAS/KRAS/NRAS -> RAF1
  RAF1 -> MAP2K1/MAP2K2 (phosphorylation)
  MAP2K1/MAP2K2 -> MAPK1/MAPK3 (phosphorylation)
  MAPK1/MAPK3 -> FOS/JUN (phosphorylation)
  FOS/JUN => IL2; IL4; IL5; IL10; IFNG; CSF2; TNF; CDK4
  ITK/TEC --- LCP2
  ITK/TEC -> VAV2/VAV3/VAV1; PLCG1 (phosphorylation)
  VAV2/VAV3/VAV1 --- LCP2
  VAV2/VAV3/VAV1 -> CDC42/RHOA/129539448 [RHOA]
  PLCG1 --- LCP2; LAT
  PLCG1 is linked to PRKCQ and RASGRP1 via Diacylglycerol
  PLCG1 -> D-myo-Inositol 1,4,5-trisphosphate
  PRKCQ -> MAP3K7
  PRKCQ -> CARD11 (phosphorylation)
  MAP3K7 -> IKBKB (phosphorylation)
  IKBKB phosphorylates NFKBIB/NFKBIA/NFKBIE
  NFKBIB/NFKBIA/NFKBIE -+- NFKB1/RELA
  NFKB1/RELA => IL2; IL4; IL5; IL10; IFNG; CSF2; TNF; CDK4
  Calcium cation -> PPP3CB group (PPP3CB, PPP3CC, PPP3CA, PPP3R1)
  PPP3CB group -> NFATC2/NFATC1/NFATC3 (dephosphorylation)
  PTPN6/PTPN11/129551400 [PTPN11] --- PDCD1; CTLA4
  PTPN6/PTPN11/129551400 [PTPN11] -| ZAP70; CD247; PIK3CB group (PIK3CB, PIK3CD, PIK3R3, PIK3R1, PIK3R2) (dephosphorylation)
  PDCD1 -> PPP2CB group (PPP2CB, PPP2CA, PPP2R1A, PPP2R1B, PPP2R2A, PPP2R2B, PPP2R2C, PPP2R3A, PPP2R3C, PPP2R3B, PPP2R5D, PPP2R5B, PPP2R5C, PPP2R5A, PPP2R5E, 129539208 [PPP2C], 129564222 [PPP2C], 129563803 [PPP2R1], 129563804 [PPP2R1], 129542474 [PPP2R2])
  PPP2CB group -| AKT2/AKT1/AKT3 (dephosphorylation)
  AKT2/AKT1/AKT3 -| GSK3B (phosphorylation)
  AKT2/AKT1/AKT3 -> MAP3K8 (phosphorylation)
  MAP3K8 -> MAP3K14 (phosphorylation)
  MAP3K14 -> the complex of IKBKB + IKBKG + CHUK (phosphorylation)
  GSK3B -| NFATC2/NFATC1/NFATC3 (phosphorylation)
  PIK3CB group is linked to AKT2/AKT1/AKT3 via Phosphatidylinositol-3,4,5-trisphosphate
  PIK3CB group is linked to PDPK1 (relation type not given)
  PDPK1 -> AKT2/AKT1/AKT3 (phosphorylation)
  BCL10 --- MAP3K7
  the complex of MALT1 + BCL10 + CARD11 -> IKBKG (ubiquitination)
  MAP2K7 -> MAP3K7; MAPK8/MAPK9/MAPK10 (phosphorylation)
  MAPK8/MAPK9/MAPK10 -> FOS/JUN (phosphorylation)
  ICOS -> CD40LG; PIK3CB group
  CD28 -> GRB2; PIK3CB group

Genes
  CD40LG (129534816): CD40 ligand [K03161]
  NFATC2 (129535111): nuclear factor of activated T-cells, cytoplasmic 2 isoform X1 [K17332]
  PAK3 (129535252): serine/threonine-protein kinase PAK 3 isoform X1 [K05733; EC 2.7.11.1]
  CD4 (129536212): T-cell surface glycoprotein CD4 isoform X1 [K06454]
  IFNG (129536468): interferon gamma [K04687]
  CDK4 (129536501): cyclin-dependent kinase 4 [K02089; EC 2.7.11.22]
  PTPN6 (129536849): tyrosine-protein phosphatase non-receptor type 6 isoform X1 [K05697; EC 3.1.3.48]
  GRAP2 (129537050): GRB2-related adapter protein 2 [K07366]
  MAPK12 (129537071): mitogen-activated protein kinase 12 isoform X1 [K04441; EC 2.7.11.24]
  MAPK11 (129537073): mitogen-activated protein kinase 11 isoform X1 [K04441; EC 2.7.11.24]
  KRAS (129537164): GTPase KRas isoform X1 [K07827]
  LCK (129537772): tyrosine-protein kinase Lck [K05856; EC 2.7.10.2]
  CD28 (129537909): T-cell-specific surface glycoprotein CD28 [K06470]
  CTLA4 (129538035): cytotoxic T-lymphocyte protein 4 [K06538]
  ICOS (129538445): inducible T-cell costimulator [K06713]
  NCK2 (129539039): cytoplasmic protein NCK2 [K19862]
  PPP3R1 (129539040): calcineurin subunit B type 1 [K06268]
  129539208: serine/threonine-protein phosphatase 2A catalytic subunit beta isoform-like [K04382; EC 3.1.3.16]
  CD8A (129539379): T-cell surface glycoprotein CD8 alpha chain [K06458]
  CD8B (129539396): T-cell surface glycoprotein CD8 beta chain [K06459]
  129539448: transforming protein RhoA-like [K04513]
  ZAP70 (129539813): tyrosine-protein kinase ZAP-70 [K07360; EC 2.7.10.2]
  SOS1 (129539931): son of sevenless homolog 1 isoform X1 [K03099]
  VAV2 (129539945): guanine nucleotide exchange factor VAV2 isoform X1 [K05730]
  CD247 (129540464): T-cell surface glycoprotein CD3 zeta chain [K06453]
  JUN (129540610): transcription factor Jun [K04448]
  VAV3 (129540618): guanine nucleotide exchange factor VAV3 [K05730]
  PIK3R3 (129540801): phosphatidylinositol 3-kinase regulatory subunit gamma isoform X1 [K02649]
  BCL10 (129540916): B-cell lymphoma/leukemia 10 [K07368]
  PDCD1 (129541157): programmed cell death protein 1 isoform X1 [K06744]
  NRAS (129541808): GTPase NRas [K07828]
  PTPN11 (129542192): tyrosine-protein phosphatase non-receptor type 11 isoform X1 [K07293; EC 3.1.3.48]
  IL2 (129542297): interleukin-2 [K05429]
  129542474: serine/threonine-protein phosphatase 2A 55 kDa regulatory subunit B alpha isoform-like [K04354]
  MAPK1 (129542485): mitogen-activated protein kinase 1 [K04371; EC 2.7.11.24]
  PAK2 (129542500): serine/threonine-protein kinase PAK 2 [K04410; EC 2.7.11.1]
  NFKBIE (129543249): NF-kappa-B inhibitor epsilon isoform X1 [K05872]
  TNF (129543262): tumor necrosis factor isoform X1 [K03156]
  PPP2R5D (129543513): serine/threonine-protein phosphatase 2A 56 kDa regulatory subunit delta isoform [K11584]
  MAPK13 (129543604): mitogen-activated protein kinase 13 [K04441; EC 2.7.11.24]
  DLG1 (129543789): disks large homolog 1 isoform X1 [K12076]
  MAPK14 (129543888): mitogen-activated protein kinase 14 isoform X1 [K04441; EC 2.7.11.24]
  CDC42 (129544365): cell division control protein 42 homolog [K04393]
  MAP3K14 (129544511): mitogen-activated protein kinase kinase kinase 14 isoform X1 [K04466; EC 2.7.11.25]
  GRB2 (129544725): growth factor receptor-bound protein 2 [K04364]
  129545108: mitogen-activated protein kinase 14-like [K04441; EC 2.7.11.24]
  PDPK1 (129545284): 3-phosphoinositide-dependent protein kinase 1 isoform X1 [K06276; EC 2.7.11.1]
  LAT (129545479): linker for activation of T-cells family member 1 isoform X1 [K07362]
  MAPK3 (129545501): mitogen-activated protein kinase 3 [K04371; EC 2.7.11.24]
  CARD11 (129545782): caspase recruitment domain-containing protein 11 isoform X1 [K07367]
  PPP2R1A (129546445): serine/threonine-protein phosphatase 2A 65 kDa regulatory subunit A alpha isoform [K03456]
  AKT2 (129546814): RAC-beta serine/threonine-protein kinase [K04456; EC 2.7.11.1]
  PAK4 (129546841): serine/threonine-protein kinase PAK 4 [K05734; EC 2.7.11.1]
  NFKBIB (129546849): NF-kappa-B inhibitor beta isoform X1 [K02581]
  NFATC3 (129546977): nuclear factor of activated T-cells, cytoplasmic 3 isoform X1 [K17333]
  PIK3CB (129547146): phosphatidylinositol 4,5-bisphosphate 3-kinase catalytic subunit beta isoform isoform X1 [K00922; EC 2.7.1.153]
  NCK1 (129547331): cytoplasmic protein NCK1 isoform X1 [K07365]
  PPP2R3A (129547508): serine/threonine-protein phosphatase 2A regulatory subunit B'' subunit alpha isoform X1 [K11583]
  RAF1 (129547721): RAF proto-oncogene serine/threonine-protein kinase isoform X1 [K04366; EC 2.7.11.1]
  RHOA (129547838): transforming protein RhoA [K04513]
  HRAS (129548597): GTPase HRas isoform X1 [K02833]
  RELA (129548767): transcription factor p65 [K04735]
  PPP2R5B (129548796): serine/threonine-protein phosphatase 2A 56 kDa regulatory subunit beta isoform isoform X1 [K11584]
  PAK1 (129549029): serine/threonine-protein kinase PAK 1 [K04409; EC 2.7.11.1]
  PPP2CB (129549379): serine/threonine-protein phosphatase 2A catalytic subunit beta isoform [K04382; EC 3.1.3.16]
  IKBKB (129549430): inhibitor of nuclear factor kappa-B kinase subunit beta [K07209; EC 2.7.11.10]
  NFATC1 (129549652): nuclear factor of activated T-cells, cytoplasmic 1 isoform X1 [K04446]
  MALT1 (129549884): mucosa-associated lymphoid tissue lymphoma translocation protein 1 isoform X1 [K07369; EC 3.4.22.-]
  CBLB (129550267): E3 ubiquitin-protein ligase CBL-B isoform X1 [K22517; EC 2.3.2.27]
  PPP2R3C (129550514): serine/threonine-protein phosphatase 2A regulatory subunit B'' subunit gamma [K11583]
  NFKBIA (129550521): NF-kappa-B inhibitor alpha [K04734]
  PPP2R5C (129550662): serine/threonine-protein phosphatase 2A 56 kDa regulatory subunit gamma isoform isoform X1 [K11584]
  AKT1 (129550706): RAC-alpha serine/threonine-protein kinase [K04456; EC 2.7.11.1]
  PTPRC (129551208): receptor-type tyrosine-protein phosphatase C [K06478; EC 3.1.3.48]
  PPP2R5A (129551253): serine/threonine-protein phosphatase 2A 56 kDa regulatory subunit alpha isoform [K11584]
  129551400: tyrosine-protein phosphatase non-receptor type 11-like [K07293; EC 3.1.3.48]
  PIK3CD (129551508): phosphatidylinositol 4,5-bisphosphate 3-kinase catalytic subunit delta isoform isoform X1 [K00922; EC 2.7.1.153]
  AKT3 (129551602): RAC-gamma serine/threonine-protein kinase isoform X1 [K04456; EC 2.7.11.1]
  IL10 (129551731): interleukin-10 isoform X1 [K05443]
  LCP2 (129553135): lymphocyte cytosolic protein 2 [K07361]
  PIK3R1 (129553207): phosphatidylinositol 3-kinase regulatory subunit alpha [K02649]
  CD3E (129553777): T-cell surface glycoprotein CD3 epsilon chain [K06451]
  CD3D (129553778): T-cell surface glycoprotein CD3 delta chain [K06450]
  CD3G (129553779): T-cell surface glycoprotein CD3 gamma chain [K06452]
  PPP2R1B (129554318): serine/threonine-protein phosphatase 2A 65 kDa regulatory subunit A beta isoform [K03456]
  CHUK (129555451): inhibitor of nuclear factor kappa-B kinase subunit alpha isoform X1 [K04467; EC 2.7.11.10]
  MAPK8 (129555633): mitogen-activated protein kinase 8 isoform X1 [K04440; EC 2.7.11.24]
  PPP3CB (129555711): serine/threonine-protein phosphatase 2B catalytic subunit beta isoform isoform X1 [K04348; EC 3.1.3.16]
  PAK5 (129556249): serine/threonine-protein kinase PAK 5 [K05736; EC 2.7.11.1]
  129556622: NCK adaptor protein 2 [K19862]
  PRKCQ (129556841): protein kinase C theta type [K18052; EC 2.7.11.13]
  PPP3CC (129556888): serine/threonine-protein phosphatase 2B catalytic subunit gamma isoform isoform X1 [K04348; EC 3.1.3.16]
  PPP2R2A (129556913): serine/threonine-protein phosphatase 2A 55 kDa regulatory subunit B alpha isoform isoform X1 [K04354]
  PPP2CA (129558414): serine/threonine-protein phosphatase 2A catalytic subunit alpha isoform [K04382; EC 3.1.3.16]
  MAP2K2 (129558523): dual specificity mitogen-activated protein kinase kinase 2 [K04369; EC 2.7.12.2]
  MAP2K7 (129558655): dual specificity mitogen-activated protein kinase kinase 7 isoform X1 [K04431; EC 2.7.12.2]
  MAP3K8 (129558685): mitogen-activated protein kinase kinase kinase 8 [K04415; EC 2.7.11.25]
  IL4 (129558702): interleukin-4 [K05430]
  IL5 (129558706): interleukin-5 [K05428]
  CSF2 (129558731): granulocyte-macrophage colony-stimulating factor [K05427]
  VAV1 (129559031): proto-oncogene vav [K05730]
  PPP2R2B (129559074): serine/threonine-protein phosphatase 2A 55 kDa regulatory subunit B beta isoform [K04354]
  PIK3R2 (129559156): phosphatidylinositol 3-kinase regulatory subunit beta [K02649]
  ITK (129559389): tyrosine-protein kinase ITK/TSK isoform X1 [K07363; EC 2.7.10.2]
  MAPK9 (129559467): mitogen-activated protein kinase 9 isoform X1 [K04440; EC 2.7.11.24]
  MAP3K7 (129560795): mitogen-activated protein kinase kinase kinase 7 [K04427; EC 2.7.11.25]
  FYN (129561305): tyrosine-protein kinase Fyn isoform X1 [K05703; EC 2.7.10.2]
  MAPK10 (129561625): mitogen-activated protein kinase 10 [K04440; EC 2.7.11.24]
  TEC (129561860): tyrosine-protein kinase Tec isoform X1 [K07364; EC 2.7.10.2]
  GSK3B (129561928): glycogen synthase kinase-3 beta isoform X1 [K03083; EC 2.7.11.26]
  PPP2R2C (129562057): protein phosphatase 2, regulatory subunit B, gamma [K04354]
  NFKB1 (129562101): nuclear factor NF-kappa-B p105 subunit isoform X1 [K02580]
  PPP3CA (129562133): protein phosphatase 3 catalytic subunit alpha isoform X1 [K04348; EC 3.1.3.16]
  MAP2K1 (129562372): dual specificity mitogen-activated protein kinase kinase 1 isoform X1 [K04368; EC 2.7.12.2]
  SOS2 (129562678): son of sevenless homolog 2 [K03099]
  PAK6 (129562886): serine/threonine-protein kinase PAK 6 [K05735; EC 2.7.11.1]
  RASGRP1 (129563041): RAS guanyl-releasing protein 1 isoform X1 [K04350]
  FOS (129563123): protein c-Fos [K04379]
  PPP2R5E (129563521): serine/threonine-protein phosphatase 2A 56 kDa regulatory subunit epsilon isoform isoform X1 [K11584]
  PLCG1 (129563552): 1-phosphatidylinositol 4,5-bisphosphate phosphodiesterase gamma-1 isoform X1 [K01116; EC 3.1.4.11]
  129563803: serine/threonine-protein phosphatase 2A 65 kDa regulatory subunit A alpha isoform-like [K03456]
  129563804: serine/threonine-protein phosphatase 2A 65 kDa regulatory subunit A alpha isoform-like [K03456]
  IKBKG (129564146): NF-kappa-B essential modulator isoform X1 [K07210]
  129564222: serine/threonine-protein phosphatase 2A catalytic subunit alpha isoform-like [K04382; EC 3.1.3.16]
  PPP2R3B (129564509): serine/threonine-protein phosphatase 2A regulatory subunit B'' subunit beta isoform X1 [K11583]

Compounds on the reference map, across all species
Calcium cation; Diacylglycerol; D-myo-Inositol 1,4,5-trisphosphate; Phosphatidylinositol-3,4,5-trisphosphate

Related pathways
  MAPK signaling pathway; Calcium signaling pathway; NF-kappa B signaling pathway; Ubiquitin mediated proteolysis; PI3K-Akt signaling pathway; Cell adhesion molecule (CAM) interaction; Regulation of actin cytoskeleton
